L-kynurenine degradation in Meira miltonrushii

Class: Amino-acid degradation. Proteins placed by automatic annotation (unreviewed entries).

Sub-pathway: L-alanine and anthranilate from L-kynurenine
Step 1 of 1: kynureninase (EC 3.7.1.3). Genes: BNA5 (FA14DRAFT_137604, A0A316V4W1)
  3-hydroxy-L-kynurenine + H2O = 3-hydroxyanthranilate + L-alanine + H(+) [RHEA:25143]
  L-kynurenine + H2O = anthranilate + L-alanine + H(+) [RHEA:16813]
